# Kctd2
Organism: Mus musculus (translated from human by orthology)
Identifier: Q4VBE7

Regulation collected from pathway and interaction resources:
Binding partners, no direction known: Cul3 [HINT, Lit-BM-17; PMID 28060381, 30190310, 21145461]